# Protein biosynthesis > ribosome biogenesis > large ribosomal subunit (LSU) > LSU processome > pre-60S ribosomal subunit nuclear assembly > PWP1 assembly complex

Organism: Solanum tuberosum
Source: MapMan bin assignment (Mercator4 v7, UniTato)

Protein biosynthesis > ribosome biogenesis > large ribosomal subunit (LSU) > LSU processome > pre-60S ribosomal subunit nuclear assembly > PWP1 assembly complex > component *(SHREK1) (3):
Soltu.DM.04G002590, Soltu.DM.04G002620, Soltu.DM.04G008850

Protein biosynthesis > ribosome biogenesis > large ribosomal subunit (LSU) > LSU processome > pre-60S ribosomal subunit nuclear assembly > PWP1 assembly complex > component *(NOP12) (1):
- Soltu.DM.08G022460

Protein biosynthesis > ribosome biogenesis > large ribosomal subunit (LSU) > LSU processome > pre-60S ribosomal subunit nuclear assembly > PWP1 assembly complex > component *(BRIX1) (1):
Soltu.DM.04G011510

Protein biosynthesis > ribosome biogenesis > large ribosomal subunit (LSU) > LSU processome > pre-60S ribosomal subunit nuclear assembly > PWP1 assembly complex > component *(EBP2) (2):
Soltu.DM.01G001620, Soltu.DM.01G001720

Identifier: 17.1.2.2.1.3
Parent bin: Protein biosynthesis > ribosome biogenesis > large ribosomal subunit (LSU) > LSU processome > pre-60S ribosomal subunit nuclear assembly
Child terms with annotated genes: Protein biosynthesis > ribosome biogenesis > large ribosomal subunit (LSU) > LSU processome > pre-60S ribosomal subunit nuclear assembly > PWP1 assembly complex > component *(SHREK1) (3); Protein biosynthesis > ribosome biogenesis > large ribosomal subunit (LSU) > LSU processome > pre-60S ribosomal subunit nuclear assembly > PWP1 assembly complex > component *(NOP12) (1); Protein biosynthesis > ribosome biogenesis > large ribosomal subunit (LSU) > LSU processome > pre-60S ribosomal subunit nuclear assembly > PWP1 assembly complex > component *(BRIX1) (1); Protein biosynthesis > ribosome biogenesis > large ribosomal subunit (LSU) > LSU processome > pre-60S ribosomal subunit nuclear assembly > PWP1 assembly complex > component *(EBP2) (2)
